Pathway: Homologous recombination - Calothrix sp. NIES-2098
KEGG pathway caln03440
Organism: Calothrix sp. NIES-2098 (Prokaryotes > Bacteria > Cyanobacteriota > Calothrix)
The steps and any description are KEGG's general ones. This genome's genes are matched to them by orthology.
Class: Genetic Information Processing > Replication and repair

Homologous recombination (HR) is essential for the accurate repair of DNA double-strand breaks (DSBs), potentially lethal lesions. HR takes place in the late S-G2 phase of the cell cycle and involves the generation of a single-stranded region of DNA, followed by strand invasion, formation of a Holliday junction, DNA synthesis using the intact strand as a template, branch migration and resolution. It is investigated that RecA/Rad51 family proteins play a central role. The breast cancer susceptibility protein Brca2 and the RecQ helicase BLM (Bloom syndrome mutated) are tumor suppressors that maintain genome integrity, at least in part, through HR.

Genes:
- NIES2098_48300: single-stranded-DNA-specific exonuclease RecJ [K07462; EC 3.1.-.-]
- NIES2098_03840: single-stranded-DNA-specific exonuclease RecJ [K07462; EC 3.1.-.-]
- NIES2098_47830: single-strand-binding protein [K03111]
- NIES2098_55910: DNA replication and repair protein RecF [K03629]
- recO (NIES2098_04490): DNA repair protein RecO [K03584]
- recR (NIES2098_20530): recombination protein RecR [K06187]
- recA (NIES2098_01630): recombinase A [K03553]
- ruvA (NIES2098_71870): holliday junction ATP-dependent DNA helicase RuvA [K03550]
- ruvB (NIES2098_67770): Holliday junction DNA helicase B [K03551; EC 5.6.2.4]
- NIES2098_69240: crossover junction endodeoxyribonuclease RuvC [K01159; EC 3.1.21.10]
- NIES2098_39440: ATP-dependent DNA helicase RecG [K03655; EC 5.6.2.4]
- NIES2098_17530: RecD/TraA family helicase [K03581; EC 3.1.11.5]
- NIES2098_21930: DNA polymerase III alpha subunit [K02337; EC 2.7.7.7]
- NIES2098_38740: DNA polymerase III alpha subunit [K02337; EC 2.7.7.7]
- NIES2098_36320: DNA polymerase III beta subunit [K02338; EC 2.7.7.7]
- NIES2098_51430: DNA polymerase III gamma and tau subunits [K02343; EC 2.7.7.7]
- NIES2098_01330: DNA polymerase III subunit delta [K02340; EC 2.7.7.7]
- NIES2098_71400: DNA polymerase III, delta prime subunit [K02341; EC 2.7.7.7]
- NIES2098_14590: primosomal protein N' [K04066; EC 5.6.2.4]
